Organism: Furnarius figulus. Proteins placed by automatic annotation (unreviewed entries).

Other members. Genes: Cyp17a1 (FURFIG_R06394, A0A7K5AQR6)

Pathway: steroid biosynthesis (lipid metabolism) in Furnarius figulus.
